CDP-diacylglycerol biosynthesis I

Organism: Malus domestica
Source: MdomesticaCyc enzyme list, placed on PMN pathways by enzyme name (computationally predicted pathway/genome database)

Identifier: PWY-5667
Synonyms: CDP-diacylglycerol biosynthesis
Pathway class: CDP-diacylglycerol Biosynthesis
Part of: phosphatidylglycerol biosynthesis II (non-plastidic)
Linked pathways: glycerone phosphate -> glycolysis I (from glucose 6-phosphate); a CDP-diacylglycerol -> cardiolipin biosynthesis I -> phosphatidylserine and phosphatidylethanolamine biosynthesis I
Evidence in the reference record: experimental

Summary (from the reference record of this pathway):
Phospholipids are important membrane components. Most of the phospholipids belong to the category of phosphoglycerides. The simplest phosphoglycerides, which are known as phosphatidates, are composed of a glycerol molecule attached to two fatty acids and one phosphate group. The carboxyl group of each fatty acid is esterified to the hydroxyl groups on carbon-1 and carbon-2 of the glycerol molecule, while the phosphate group is attached to carbon-3 by an ester link. Phosphatidates are precursors for many phosphoglycerides found in animals, plants and yeast, including a phosphatidylinositol, a phosphatidylserine, a phosphatidylethanolamine, and a cardiolipin. As part of the synthesis of these phosphoglycerides, either the phosphatidate or the modifying compound need to be activated by CTP. In some cases, the modifying compound is activated, as in the case of choline and ethanolamine, which form CDP-choline and CDP-ethanolamine, respectively. However, in the case of other compounds, such as L-serine and myo-inositol, the phosphatidate is activated first, forming a CDP-diacylglycerol, which then reacts with the modifying compound to form the phosphoglyceride. In plants, this pathway is found in the cytosol. A variant pathway, CDP-diacylglycerol biosynthesis II operates in the plastid and provides the primary source of phosphatidyl glycerol in the plastids. More information can be found in superpathway of phospholipid biosynthesis II (plants).

Steps:
1. glycerone phosphate + NAD(P)H + H+ => sn-glycerol 3-phosphate + NAD(P)+ (EC 1.1.1.94; GLYC3PDEHYDROGBIOSYN-RXN)
   no enzyme is linked to this step in the database
2. an acyl-CoA + sn-glycerol 3-phosphate => a 2-lysophosphatidate + coenzyme A (EC 2.3.1.15; RXN-1381)
   enzyme: acyl-CoA:sn-glycerol-3-phosphate 1-O-acyltransferase, encoded by MD01G1136800, MD04G1148700, MD04G1148900, MD06G1026700, MD07G1201800, MD08G1174800, MD09G1043100, MD09G1151400, MD09G1285900, MD10G1138100, MD12G1162100, MD13G1082600, MD15G1361500, MD16G1081700, MD16G1279400, MD17G1044600, MD17G1139100, MD17G1278500, MD00G1083900
3. an acyl-CoA + a 2-lysophosphatidate => a phosphatidate + coenzyme A (EC 2.3.1.51; RXN-1623)
   enzyme: acyl-CoA:1-acyl-sn-glycerol-3-phosphate 2-O-acyltransferase, encoded by MD02G1007100, MD03G1176900, MD03G1177000, MD03G1201900, MD08G1017500, MD08G1036500, MD10G1081700, MD11G1219100, MD12G1066700, MD14G1067300, MD15G1016400, MD15G1144400, MD00G1162000, MD00G1164400
4. CTP + a phosphatidate + H+ => a CDP-diacylglycerol + diphosphate (EC 2.7.7.41; CDPDIGLYSYN-RXN)
   enzyme: CTP:phosphatidate cytidyltransferase, encoded by MD02G1210300, MD05G1245400, MD05G1357100, MD07G1115700, MD10G1330800

Genes (38): MD01G1136800, MD04G1148700, MD04G1148900, MD06G1026700, MD07G1201800, MD08G1174800, MD09G1043100, MD09G1151400, MD09G1285900, MD10G1138100, MD12G1162100, MD13G1082600, MD15G1361500, MD16G1081700, MD16G1279400, MD17G1044600, MD17G1139100, MD17G1278500, MD00G1083900, MD02G1007100, MD03G1176900, MD03G1177000, MD03G1201900, MD08G1017500, MD08G1036500, MD10G1081700, MD11G1219100, MD12G1066700, MD14G1067300, MD15G1016400, MD15G1144400, MD00G1162000, MD00G1164400, MD02G1210300, MD05G1245400, MD05G1357100, MD07G1115700, MD10G1330800
